Organism: Cucumis sativus L.
Source: MapMan bin assignment (PLAZA 5.0)

RAB-GTPase activities (40):
CsaV3_1G004280, CsaV3_1G015390, CsaV3_1G033100, CsaV3_1G046470, CsaV3_2G017730, CsaV3_2G019400, CsaV3_2G021030, CsaV3_2G034570, CsaV3_3G002400, CsaV3_3G006490, CsaV3_3G006540, CsaV3_3G027620, CsaV3_3G032290, CsaV3_3G035110, CsaV3_3G036220, CsaV3_3G049570, CsaV3_3G049890, CsaV3_4G003850, CsaV3_4G004290, CsaV3_4G008100, CsaV3_4G010530, CsaV3_4G024720, CsaV3_4G033340, CsaV3_5G008120, CsaV3_6G001460,
CsaV3_6G002680, CsaV3_6G022210, CsaV3_6G034540, CsaV3_6G036650, CsaV3_6G045290, CsaV3_6G045420, CsaV3_6G048070, CsaV3_6G051030, CsaV3_7G005760, CsaV3_7G010050, CsaV3_7G021710, CsaV3_7G023490, CsaV3_7G026630, CsaV3_7G033340, CsaV3_UNG049340

Golgin-mediated (7):
CsaV3_1G004270 CsaV3_1G043510 CsaV3_2G001970 CsaV3_2G017940 CsaV3_3G000380 CsaV3_5G027040 CsaV3_6G000920

RAB-GTPase activation (14):
CsaV3_2G003070, CsaV3_6G039510, CsaV3_7G026600, CsaV3_4G002540, CsaV3_3G005320, CsaV3_2G034270, CsaV3_4G002620, CsaV3_3G019620, CsaV3_2G008700, CsaV3_5G006420, CsaV3_5G000240, CsaV3_2G011120, CsaV3_3G035400, CsaV3_4G033110

RAB-GTPase guanyl-nucleotide exchange (1):
CsaV3_4G009100

RAB-GTPase membrane association (16):
CsaV3_1G040330 CsaV3_2G004000 CsaV3_2G011330 CsaV3_2G013680 CsaV3_3G000260 CsaV3_3G012630 CsaV3_3G033410 CsaV3_3G034560 CsaV3_3G043950 CsaV3_4G026750 CsaV3_4G033520 CsaV3_5G010620 CsaV3_6G052200 CsaV3_7G006910 CsaV3_7G032670 CsaV3_7G034850

RAB5-RAB7-dependent pathway (8):
CsaV3_2G011340, CsaV3_1G046470, CsaV3_3G046310, CsaV3_5G014120, CsaV3_5G014540, CsaV3_1G014040, CsaV3_7G032310, CsaV3_6G036650

TRAPP-II complex-specific components (5):
CsaV3_4G036860, CsaV3_7G001110, CsaV3_1G012160, CsaV3_5G032370, CsaV3_3G044490

TRAPP-III-complex-specific components (3):
CsaV3_3G038050, CsaV3_6G045650, CsaV3_6G047940

GARP/EARP complexes (5):
CsaV3_2G033380, CsaV3_4G032190, CsaV3_7G025080, CsaV3_1G014440, CsaV3_6G052920

HOPS/CORVET complexes (11):
CsaV3_1G014360, CsaV3_4G031940, CsaV3_UNG172360, CsaV3_1G046710, CsaV3_5G036050, CsaV3_6G009510, CsaV3_3G007340, CsaV3_4G005000, CsaV3_4G004980, CsaV3_4G004990, CsaV3_7G004120

MapMan bin: Vesicle trafficking > post-Golgi trafficking > vesicle tethering
Identifier: 22.3.4
Parent bin: Vesicle trafficking > post-Golgi trafficking
Child terms with annotated genes: Vesicle trafficking > post-Golgi trafficking > vesicle tethering > RAB-GTPase activities (40); Vesicle trafficking > post-Golgi trafficking > vesicle tethering > Golgin-mediated tethering (7); Vesicle trafficking > post-Golgi trafficking > vesicle tethering > RAB-GTPase activation (14); Vesicle trafficking > post-Golgi trafficking > vesicle tethering > RAB-GTPase guanyl-nucleotide exchange (1); Vesicle trafficking > post-Golgi trafficking > vesicle tethering > RAB-GTPase membrane association (16); Vesicle trafficking > post-Golgi trafficking > vesicle tethering > RAB5-RAB7-dependent pathway (8); Vesicle trafficking > post-Golgi trafficking > vesicle tethering > TRAPP-II complex-specific components (5); Vesicle trafficking > post-Golgi trafficking > vesicle tethering > TRAPP-III-complex-specific components (3); Vesicle trafficking > post-Golgi trafficking > vesicle tethering > GARP/EARP complexes (5); Vesicle trafficking > post-Golgi trafficking > vesicle tethering > HOPS/CORVET tethering complexes (11)
